# Quorum sensing - Gibbsiella quercinecans
KEGG pathway gqu02024
Organism: Gibbsiella quercinecans (Prokaryotes > Bacteria > Enterobacteria > Gibbsiella)
Genes are placed on KEGG's reference pathway by orthology. The organism may not use every step.
Class: Cellular Processes > Cellular community - prokaryotes

Quorum sensing (QS) is a regulatory system that allows bacteria to share information about cell density and adjust gene expression accordingly. All QS bacteria produce and release chemical signal molecules called autoinducers (AIs) that increase in concentration as a function of cell density. The most commonly studied AIs belong to one of the following three categories: acylated homoserine lactones, also referred to as AI-1, used by Gram-negative bacteria; peptide signals, used by Gram-positive bacteria; and AI-2, used by both Gram-negative and Gram-positive bacteria. QS can be divided into at least 4 steps: production of AIs by the bacterial cell; release of AIs, either actively or passively, into the surrounding environment; recognition of AIs by specific receptors; and leading to changes in gene regulation once they exceed a threshold concentration. The processes controlled by QS include virulence, competence, conjugation, antibiotic production, motility, sporulation, and biofilm formation.

Interactions and regulation (reference wiring, genes placed by orthology)
- Key: -> activation, -| inhibition, => induced expression, =| repressed expression, --- binding, -+- dissociation, ..> indirect effect, -/- lost interaction, ... state change.
- AWC35_16005 [qseC] -> AWC35_16000 [qseB]; AWC35_03000 [kdpE]; AWC35_17515 [glrR] (phosphorylation)
- AWC35_17505 [glrK] -> AWC35_17515 [glrR] (phosphorylation)
- AWC35_08100 [luxS] is linked to R-THMF (relation type not given)
- AWC35_11230 [expI]/AWC35_07385 [expI] is linked to AWC35_11235 [expR]/AWC35_07390 [expR] via N-(3-Oxohexanoyl)-L-homoserine lactone/N-(3-Oxooctanoyl)homoserine lactone
- AWC35_11235 [expR]/AWC35_07390 [expR] => AWC35_11230 [expI]/AWC35_07385 [expI]; AWC35_11235 [expR]/AWC35_07390 [expR]
- AWC35_11235 [expR]/AWC35_07390 [expR] =| AWC35_11235 [expR]/AWC35_07390 [expR]; rcsA
- AWC35_12930 [crp] => AWC35_13585 [zur]

Genes
- AWC35_08100: S-ribosylhomocysteinase [K07173; EC 4.4.1.21]
- hfq (AWC35_09425): RNA chaperone Hfq [K03666]
- AWC35_24440: anthranilate synthase [K01657; EC 4.1.3.27]
- AWC35_24445: anthranilate synthase subunit II [K01658; EC 4.1.3.27]
- AWC35_05280: phospho-2-dehydro-3-deoxyheptonate aldolase [K01626; EC 2.5.1.54]
- AWC35_23035: phospho-2-dehydro-3-deoxyheptonate aldolase [K01626; EC 2.5.1.54]
- AWC35_08040: phospho-2-dehydro-3-deoxyheptonate aldolase [K01626; EC 2.5.1.54]
- AWC35_16005: sensor protein QseC [K07645; EC 2.7.13.3]
- AWC35_16000: two-component system response regulator [K07666]
- AWC35_17505: histidine kinase [K07711; EC 2.7.13.3]
- AWC35_17515: response regulator GlrR [K07715]
- AWC35_03000: two-component system response regulator [K07667]
- AWC35_06990: LuxR family transcriptional regulator [K07782]
- AWC35_06805: spermidine/putrescine ABC transporter substrate-binding protein [K02055]
- AWC35_06840: polyamine ABC transporter substrate-binding protein [K02055]
- AWC35_08215: ABC transporter [K02055]
- AWC35_13450: ABC transporter substrate-binding protein [K02055]
- AWC35_01950: ABC transporter substrate-binding protein [K02055]
- AWC35_14330: ABC transporter substrate-binding protein [K02055]
- AWC35_01385: signal peptide prediction [K02055]
- AWC35_17540: spermidine/putrescine ABC transporter substrate-binding protein [K02055]
- AWC35_06815: polyamine ABC transporter permease [K02053]
- AWC35_08225: polyamine ABC transporter permease [K02053]
- AWC35_01940: ABC transporter permease [K02053]
- AWC35_13465: ABC transporter permease [K02053]
- AWC35_14320: ABC transporter permease [K02053]
- AWC35_14325: ABC transporter permease [K02053]
- AWC35_17555: spermidine/putrescine ABC transporter permease [K02053]
- AWC35_06845: polyamine ABC transporter permease [K02053, K02054]
- AWC35_06810: polyamine ABC transporter substrate-binding protein [K02054]
- AWC35_08220: ABC transporter permease [K02054]
- AWC35_13460: ABC transporter permease [K02054]
- AWC35_01945: ABC transporter permease [K02054]
- AWC35_17550: spermidine/putrescine ABC transporter permease [K02054]
- AWC35_06795: spermidine/putrescine ABC transporter ATP-binding protein [K02052]
- AWC35_06850: spermidine/putrescine ABC transporter [K02052]
- AWC35_08230: spermidine/putrescine ABC transporter [K02052]
- AWC35_13470: spermidine/putrescine ABC transporter ATP-binding protein [K02052]
- AWC35_01980: Fe3+/spermidine/putrescine ABC transporter ATP-binding protein [K02052]
- AWC35_14315: iron ABC transporter substrate-binding protein [K02052]
- AWC35_17545: polyamine ABC transporter ATP-binding protein [K02052]
- AWC35_02495: branched chain amino acid ABC transporter substrate-binding protein [K01999]
- AWC35_23565: branched chain amino acid ABC transporter substrate-binding protein [K01999]
- AWC35_05880: ethanolamine utilization protein EutN [K01999]
- AWC35_10440: leucine ABC transporter subunit substrate-binding protein LivK [K01999]
- AWC35_20805: ABC transporter permease [K01999]
- AWC35_02490: branched-chain amino acid transporter permease subunit LivH [K01997]
- AWC35_23585: ABC transporter permease [K01997]
- AWC35_05885: ABC transporter permease [K01997]
- AWC35_10435: branched-chain amino acid transporter permease subunit LivH [K01997]
- AWC35_20785: ABC transporter permease [K01997]
- AWC35_05890: ABC transporter [K01995, K01996, K01998]
- AWC35_23580: ABC transporter ATP-binding protein [K01998]
- livM (AWC35_10430): branched-chain amino acid ABC transporter permease [K01998]
- AWC35_02485: branched-chain amino acid ABC transporter permease [K01998]
- AWC35_20790: ABC transporter permease [K01998]
- AWC35_02480: ABC transporter ATP-binding protein [K01995]
- AWC35_23575: ABC transporter ATP-binding protein [K01995]
- livG (AWC35_10425): ABC transporter ATP-binding protein [K01995]
- AWC35_20780: ABC transporter ATP-binding protein [K01995]
- AWC35_23570: ABC transporter ATP-binding protein [K01996]
- livF (AWC35_10420): ABC transporter ATP-binding protein [K01996]
- AWC35_02475: ABC transporter ATP-binding protein [K01996]
- AWC35_20795: ABC transporter ATP-binding protein [K01996]
- AWC35_11230: acyl-homoserine-lactone synthase [K22956; EC 2.3.1.184]
- AWC35_07385: acyl-homoserine-lactone synthase [K22956; EC 2.3.1.184]
- AWC35_11235: LuxR family transcriptional regulator [K19734]
- AWC35_07390: LuxR family transcriptional regulator [K19734]
- rcsA (AWC35_02630): helix-turn-helix transcriptional regulator [K07781]
- AWC35_09500: hypothetical protein [K20276]
- AWC35_08600: long-chain fatty acid--CoA ligase [K01897; EC 6.2.1.3]
- AWC35_00365: long-chain fatty acid--CoA ligase [K01897; EC 6.2.1.3]
- AWC35_12930: Crp/Fnr family transcriptional regulator [K10914]
- AWC35_13585: zinc uptake transcriptional repressor [K09823]
- ribA (AWC35_24380): GTP cyclohydrolase [K01497; EC 3.5.4.25]
- ribD (AWC35_06500): bifunctional diaminohydroxyphosphoribosylaminopyrimidine deaminase/5-amino-6-(5-phosphoribosylamino)uracil reductase [K11752; EC 3.5.4.26, 1.1.1.193]
- AWC35_07515: multidrug transporter [K18139]
- AWC35_15895: hypothetical protein [K18139]
- AWC35_02205: multidrug transporter [K18139]
- AWC35_23790: RND transporter [K18139]
- AWC35_24565: peptide ABC transporter substrate-binding protein [K15580]
- AWC35_24220: peptide ABC transporter substrate-binding protein [K15580]
- AWC35_00015: peptide ABC transporter substrate-binding protein [K15580]
- oppB (AWC35_24560): oligopeptide transporter permease [K15581]
- AWC35_24555: peptide ABC transporter permease [K15582]
- oppD (AWC35_24550): oligopeptide transporter ATP-binding component [K15583]
- AWC35_24545: peptide ABC transporter ATP-binding protein [K10823]
- AWC35_03885: ABC transporter substrate-binding protein [K02035]
- AWC35_00730: peptide ABC transporter substrate-binding protein [K02035]
- AWC35_03165: ABC transporter substrate-binding protein [K02035]
- AWC35_07620: ABC transporter substrate-binding protein [K02035]
- AWC35_14070: ABC transporter substrate-binding protein [K02035]
- AWC35_06965: diguanylate cyclase [K02035]
- AWC35_21330: ABC transporter substrate-binding protein [K02035]
- AWC35_00280: ABC transporter substrate-binding protein [K02035]
- AWC35_05860: ABC transporter substrate-binding protein [K02035]
- AWC35_22120: ABC transporter substrate-binding protein [K02035]
- AWC35_07625: ABC transporter permease [K02033]
- AWC35_03880: ABC transporter permease [K02033]
- AWC35_00725: peptide ABC transporter [K02033]
- AWC35_03160: diguanylate cyclase [K02033]
- AWC35_06985: ABC transporter permease [K02033]
- AWC35_21335: peptide ABC transporter [K02033]
- AWC35_00285: ABC transporter permease [K02033, K02034]
- AWC35_05855: ABC transporter permease [K02033]
- AWC35_22125: peptide ABC transporter permease [K02033]
- AWC35_03875: DNA-directed RNA polymerase subunit alpha [K02034]
- AWC35_00720: peptide ABC transporter permease [K02034]
- AWC35_03155: peptide ABC transporter permease [K02034]
- AWC35_07630: peptide ABC transporter permease [K02034]
- AWC35_06980: nickel ABC transporter permease [K02034]
- AWC35_21340: peptide ABC transporter permease [K02034]
- AWC35_05850: ABC transporter permease [K02034]
- AWC35_22130: peptide ABC transporter permease [K02034]
- AWC35_03870: ABC transporter [K02031, K02032]
- AWC35_00715: peptide ABC transporter ATP-binding protein [K02031, K02032]
- AWC35_03180: ABC transporter ATP-binding protein [K02031, K02032]
- AWC35_07635: peptide ABC transporter substrate-binding protein [K02031]
- AWC35_05845: ABC transporter [K02031, K02032]
- AWC35_06975: methionine ABC transporter ATP-binding protein [K02031]
- AWC35_21345: microcin ABC transporter ATP-binding protein [K02031, K02032]
- AWC35_00270: dipeptide/oligopeptide/nickel ABC transporter ATP-binding protein [K02031]
- AWC35_22135: peptide ABC transporter ATP-binding protein [K02031]
- AWC35_22140: peptide ABC transporter ATP-binding protein [K02032]
- AWC35_00275: ABC transporter permease [K02032]
- AWC35_06970: ABC transporter ATP-binding protein [K02032]
- AWC35_07640: peptide ABC transporter ATP-binding protein [K02032]
- AWC35_11365: membrane protein insertase YidC [K03217]
- secE (AWC35_10125): preprotein translocase subunit SecE [K03073]
- secG (AWC35_09195): preprotein translocase subunit SecG [K03075]
- secY (AWC35_13230): preprotein translocase subunit SecY [K03076]
- yajC (AWC35_06525): preprotein translocase subunit YajC [K03210]
- secA (AWC35_08480): preprotein translocase subunit SecA [K03070; EC 7.4.2.8]
- AWC35_10485: signal recognition particle-docking protein FtsY [K03110]
- AWC35_12045: preprotein translocase subunit SecB [K03071]
- AWC35_08085: signal recognition particle [K03106; EC 3.6.5.4]

Compounds on the reference map, across all species
Oxygen; Orthophosphate; Sulfate; Succinate semialdehyde; 4-Aminobutanoate; L-Noradrenaline; L-Adrenaline; L-Fucose; N-Butyryl-L-homoserine lactone; N-(3-Oxooctanoyl)homoserine lactone; N-Heptanoylhomoserine lactone; N-(3-Hydroxy-7-cis-tetradecenoyl)homoserine lactone; 2-Heptyl-3-hydroxy-quinolone; AI-2; 3',5'-Cyclic diGMP; CAI-1; N-Acyl-L-homoserine lactone; cis-11-Methyl-2-dodecenoic acid; 2-Heptyl-4(1H)-quinolone; N-(4-Coumaroyl)-L-homoserine lactone; (4S)-4-Hydroxy-5-phosphooxypentane-2,3-dione; N-(3-Hydroxybutanoyl)-L-homoserine lactone; N-Hexanoyl-L-homoserine lactone; N-(3-Oxohexanoyl)-L-homoserine lactone; N-Octanoyl-L-homoserine lactone; N-3-Hydroxyoctanoyl-L-homoserine lactone; N-3-Oxo-dodecanoyl-L-homoserine lactone; cis-2-Dodecenoic acid; AIP-1; CSP; CSP; Blp; SHP2; SHP3; cCF10; iCF10; cAD1; iAD1; ComX pheromone; PhrA pentapeptide; PhrC pentapeptide; PhrE pentapeptide; PhrF pentapeptide; PhrG pentapeptide; PhrH pentapeptide; PhrK pentapeptide; NprX peptide; PapR peptide; AIP-2; AIP-3; AIP-4; AgrD peptide; AgrD1 peptide; GBAP; R-THMF

Related pathways
- Flagellar assembly
